# A6IYA5
Organism: Rattus norvegicus (translated from human by orthology)
Evidence: text mining, prediction, high-throughput screens or automatic expansion of pathway diagrams; not curated as such by hand
Identifier: A6IYA5

Text-mined or predicted regulation:
Transcription factors without a cited paper, each regulates transcription of A6IYA5: A0A0G2K7Q3, A6HRJ3, A6JL80, Atf3, Fosl1, Fosl2, Foxp2, Jund, Maz, Tbp, Yy1, Zbtb7a, Zkscan1 [ReMap, DoRothEA confidence D]; A0A8I5ZMQ8, Egr1, Ets1, Fos, Foxp1 [PAZAR, DoRothEA confidence D]